Cell cycle organisation > mitosis and meiosis > metaphase to anaphase transition > Anaphase-Promoting Complex/Cyclosome (APC/C)-dependent ubiquitination > APC/C E3 ubiquitin protein ligase complex
Lolium perenne, MapMan bin assignment (PLAZA 5.0)

Identifier: 13.3.3.1.1
Parent bin: Cell cycle organisation > mitosis and meiosis > metaphase to anaphase transition > Anaphase-Promoting Complex/Cyclosome (APC/C)-dependent ubiquitination
Child terms with annotated genes: Cell cycle organisation > mitosis and meiosis > metaphase to anaphase transition > Anaphase-Promoting Complex/Cyclosome (APC/C)-dependent ubiquitination > APC/C E3 ubiquitin protein ligase complex > platform subcomplex (3); Cell cycle organisation > mitosis and meiosis > metaphase to anaphase transition > Anaphase-Promoting Complex/Cyclosome (APC/C)-dependent ubiquitination > APC/C E3 ubiquitin protein ligase complex > arc lamp subcomplex (4); Cell cycle organisation > mitosis and meiosis > metaphase to anaphase transition > Anaphase-Promoting Complex/Cyclosome (APC/C)-dependent ubiquitination > APC/C E3 ubiquitin protein ligase complex > catalytic core subcomplex (3)

Cell cycle organisation > mitosis and meiosis > metaphase to anaphase transition > Anaphase-Promoting Complex/Cyclosome (APC/C)-dependent ubiquitination > APC/C E3 ubiquitin protein ligase complex > platform subcomplex (3):
- V3.Lp_chr1_0G11676
- V3.Lp_chr6_0G17914
- V3.Lp_chr7_0.1G7300

Cell cycle organisation > mitosis and meiosis > metaphase to anaphase transition > Anaphase-Promoting Complex/Cyclosome (APC/C)-dependent ubiquitination > APC/C E3 ubiquitin protein ligase complex > arc lamp subcomplex (4):
V3.Lp_chr1_0G3644, V3.Lp_chr4_0G23716, V3.Lp_chr6_0G12826, V3.Lp_chr7_0.1G10000

Cell cycle organisation > mitosis and meiosis > metaphase to anaphase transition > Anaphase-Promoting Complex/Cyclosome (APC/C)-dependent ubiquitination > APC/C E3 ubiquitin protein ligase complex > catalytic core subcomplex (3):
- V3.Lp_chr7_0.1G5644
- V3.Lp_chr4_0G22110
- V3.Lp_chr2_0G17186
